Dopamine biosynthesis in Anopheles merus

Class: Catecholamine biosynthesis. Proteins placed by automatic annotation (unreviewed entries).

Other members. Genes: AMEM010998 (A0A182V967)
